A KEGG organism pathway
Organism: Alloactinosynnema sp. L-07 (Prokaryotes > Bacteria > Actinomycetota > Alloactinosynnema)
The steps and any description are KEGG's general ones. This genome's genes are matched to them by orthology.

[Reactions]
- di-trans,poly-cis-Undecaprenyl diphosphate => di-trans,poly-cis-Undecaprenyl phosphate. di-trans,poly-cis-Undecaprenyl diphosphate + H2O <=> di-trans,poly-cis-Undecaprenyl phosphate + Orthophosphate (R05627, EC 3.6.1.27). Catalysed by undecaprenyl-diphosphatase: CRK57105.
- UDP-N-acetyl-D-glucosamine + di-trans,poly-cis-Undecaprenyl phosphate => N-Acetyl-alpha-D-glucosaminyl-diphospho-ditrans,octacis-undecaprenol. UDP-N-acetyl-D-glucosamine + di-trans,poly-cis-Undecaprenyl phosphate <=> N-Acetyl-alpha-D-glucosaminyl-diphospho-ditrans,octacis-undecaprenol + UMP (R12859, EC 2.7.8.33). Catalysed by UDP-GlcNAc:undecaprenyl-phosphate/decaprenyl-phosphate GlcNAc-1-phosphate transferase: CRK59143.

The pathway described above: Teichoic acid biosynthesis - Alloactinosynnema sp. L-07
KEGG pathway alo00552
Class: Metabolism > Glycan biosynthesis and metabolism
